# Nitrotoluene degradation - Algoriphagus sanaruensis
KEGG pathway alm00633
Organism: Algoriphagus sanaruensis (Prokaryotes > Bacteria > Bacteroidota > Algoriphagus)
Genes are placed on KEGG's reference pathway by orthology. The organism may not use every step.
Class: Metabolism > Xenobiotics biodegradation and metabolism

Reactions:
Trinitrotoluene => 4-Hydroxylamino-2,6-dinitrotoluene. Trinitrotoluene + 2 NADPH + 2 H+ <=> 4-Hydroxylamino-2,6-dinitrotoluene + 2 NADP+ + H2O (R08014, EC 1.-.-.-). Catalysed by N-ethylmaleimide reductase: AO498_04745.
Trinitrotoluene => 4-Hydroxylamino-2,6-dinitrotoluene. Trinitrotoluene + 2 NADH + 2 H+ <=> 4-Hydroxylamino-2,6-dinitrotoluene + 2 NAD+ + H2O (R08017, EC 1.-.-.-). Catalysed by N-ethylmaleimide reductase: AO498_04745.
Trinitrotoluene => 2-Hydroxylamino-4,6-dinitrotoluene. Trinitrotoluene + 2 NADH + 2 H+ <=> 2-Hydroxylamino-4,6-dinitrotoluene + 2 NAD+ + H2O (R08042, EC 1.-.-.-). Catalysed by N-ethylmaleimide reductase: AO498_04745.
